MapMan bin: Protein biosynthesis > translation initiation > eIF2A-eIF5B initiator tRNA carrier complex
Species: Avicennia marina
Database: MapMan bin assignment (PLAZA 5.0)
Identifier: 17.4.3
Parent bin: Protein biosynthesis > translation initiation
Child terms with annotated genes: Protein biosynthesis > translation initiation > eIF2A-eIF5B initiator tRNA carrier complex > component eIF2A (1); Protein biosynthesis > translation initiation > eIF2A-eIF5B initiator tRNA carrier complex > Met-tRNA positioning component eIF5B (1)

Protein biosynthesis > translation initiation > eIF2A-eIF5B initiator tRNA carrier complex > component eIF2A (1):
MSTRG.4299

Protein biosynthesis > translation initiation > eIF2A-eIF5B initiator tRNA carrier complex > Met-tRNA positioning component eIF5B (1):
- MSTRG.22117
